Organism: Chryseobacterium limigenitum. Proteins placed by automatic annotation (unreviewed entries).

Sub-pathway: sn-glycerol 3-phosphate from glycerol
Step 1 of 1: glycerol kinase (EC 2.7.1.30). Genes: glpK (SAMN05216324_102227, A0A1K2IG35)
  glycerol + ATP = sn-glycerol 3-phosphate + ADP + H(+) [RHEA:21644]

Pathway: glycerol degradation via glycerol kinase pathway (polyol metabolism) in Chryseobacterium limigenitum.
